Siroheme biosynthesis in Vitreoscilla filiformis

Class: Porphyrin-containing compound metabolism. Proteins placed by automatic annotation (unreviewed entries).

Other members. Genes: VITFI_CDS2456 (A0A221KGS5)
